Alpha-ribazole biosynthesis in Alteribacillus bidgolensis

Class: Nucleoside biosynthesis. Proteins placed by automatic annotation (unreviewed entries).

Sub-pathway: alpha-ribazole from 5,6-dimethylbenzimidazole
Step 1 of 2: nicotinate-nucleotide--dimethylbenzimidazole phosphoribosyltransferase (EC 2.4.2.21). Genes: cobT (SAMN05216352_104289, A0A1G8HJQ2)
  5,6-dimethylbenzimidazole + nicotinate beta-D-ribonucleotide = alpha-ribazole 5'-phosphate + nicotinate + H(+) [RHEA:11196]
